UMP biosynthesis via de novo pathway in Microvirga tunisiensis

Class: Pyrimidine metabolism. Proteins placed by automatic annotation (unreviewed entries).

Sub-pathway: (S)-dihydroorotate from bicarbonate
Step 1 of 3: carbamoyl-phosphate synthase (glutamine-hydrolyzing) (EC 6.3.5.5); glutaminase (EC 3.5.1.2). Genes: carA (FS320_18585, A0A5N7MJE4)
  hydrogencarbonate + L-glutamine + 2 ATP + H2O = carbamoyl phosphate + L-glutamate + 2 ADP + phosphate + 2 H(+) [RHEA:18633]
  L-glutamine + H2O = L-glutamate + NH4(+) [RHEA:15889]
Step 1 of 3: carbamoyl-phosphate synthase (glutamine-hydrolyzing) (EC 6.3.5.5); carbamoyl-phosphate synthase (ammonia) (EC 6.3.4.16). Genes: carB (FS320_18535, A0A5N7MJD4)
  hydrogencarbonate + L-glutamine + 2 ATP + H2O = carbamoyl phosphate + L-glutamate + 2 ADP + phosphate + 2 H(+) [RHEA:18633]
  hydrogencarbonate + NH4(+) + 2 ATP = carbamoyl phosphate + 2 ADP + phosphate + 2 H(+) [RHEA:18029]
Step 2 of 3: aspartate carbamoyltransferase (EC 2.1.3.2). Genes: pyrB (FS320_18090, A0A5N7MJ54)
  carbamoyl phosphate + L-aspartate = N-carbamoyl-L-aspartate + phosphate + H(+) [RHEA:20013]
Step 3 of 3: dihydroorotase (EC 3.5.2.3). Genes: pyrC (FS320_18085, A0A5N7MLQ1)
  (S)-dihydroorotate + H2O = N-carbamoyl-L-aspartate + H(+) [RHEA:24296]

Sub-pathway: orotate from (S)-dihydroorotate (quinone route)
Step 1 of 1: dihydroorotate dehydrogenase (quinone) (EC 1.3.5.2). Genes: FS320_08605 (A0A5N7MEB5)
  (S)-dihydroorotate + a quinone = orotate + a quinol [RHEA:30187]

Sub-pathway: UMP from orotate
Step 1 of 2: orotate phosphoribosyltransferase (EC 2.4.2.10). Genes: pyrE (FS320_07275, A0A5N7MFC5)
  orotidine 5'-phosphate + diphosphate = orotate + 5-phospho-alpha-D-ribose 1-diphosphate [RHEA:10380]
Step 2 of 2: orotidine-5'-phosphate decarboxylase (EC 4.1.1.23). Genes: pyrF (FS320_09015, A0A5N7MEJ7)
  orotidine 5'-phosphate + H(+) = UMP + CO2 [RHEA:11596]
